AGORA2 Culturomica massiliensis DSM 103121: Aminosugar metabolism
Organism: Culturomica massiliensis DSM 103121
13 reactions and 13 genes.

- N,N-diacetylchitobiose + H2O ⇌ 2 N-acetyl-D-glucosamine in the cytosol. Hexosaminidase (EC 3.2.1.52), encoded by BN8908_RS02330. MetaNetX MNXR5635.
- N-acetyl-D-glucosamine ⇌ N-acetyl-D-mannosamine in the cytosol. N-Acetylglucosamine 2-Epimerase (EC 5.1.3.8), encoded by BN8908_RS16995. KEGG R01207; MetaNetX MNXR95247.
- N-acetyl-D-mannosamine + H2O + Phosphoenolpyruvate → N-acetylneuraminate + phosphate in the cytosol. N-acetylneuraminate synthase (EC 2.5.1.56, 4.1.3.19), encoded by BN8908_RS07790. MetaNetX MNXR26433.
- H2O + UDP-N-acetyl-alpha-D-glucosamine(2-) ⇌ N-acetyl-D-mannosamine + H+ + UDP in the cytosol. UDP-N-acetyl-D-glucosamine 2-epimerase (Hydrolysis) (EC 3.2.1.183, 5.1.3.14, 5.1.3.7), encoded by BN8908_RS06855. KEGG R00414; MetaNetX MNXR105025.
- N-Acetyl-D-glucosamine 1-phosphate + H+ + UTP → Diphosphate + UDP-N-acetyl-alpha-D-glucosamine(2-) in the cytosol. UDP-N-Acetylglucosamine Diphosphorylase (EC 2.7.7.23), no gene assigned. MetaNetX MNXR105033.
- UDP-N-acetyl-alpha-D-glucosamine(2-) ⇌ UDP-N-acetyl-D-mannosamine in the cytosol. UDP-N-acetylglucosamine 2-epimerase (EC 5.1.3.14), encoded by BN8908_RS06855. MetaNetX MNXR55976.
- UDP-N-acetyl-D-mannosamine + Undecaprenyl diphospho N-acetyl-glucosamine ⇌ N-Acetyl-beta-D-mannosaminyl-1,4-N-acetyl-D- glucosaminyldiphosphoundecaprenol + H+ + UDP in the cytosol. beta-1,4-N-acetylmannosaminyltransferase (EC 2.4.1.187), encoded by BN8908_RS07875. MetaNetX MNXR71097.
- H2O + 2 NAD+ + UDP-N-acetyl-D-mannosamine → 3 H+ + 2 NADH + UDP-N-acetyl-D-mannosaminouronate in the cytosol. UDP-N-acetyl-D-mannosamine oxidoreductase (EC 1.1.1.336), encoded by BN8908_RS06895. MetaNetX MNXR55975.
- (R)-3-Hydroxytetradecanoyl-[acyl-carrier protein] + UDP-N-acetyl-alpha-D-glucosamine(2-) ⇌ acyl carrier protein + UDP-3-O-(3-hydroxytetradecanoyl)-N-acetylglucosamine in the cytosol. UDP-N-acetylglucosamine acyltransferase (EC 2.3.1.129), encoded by (BN8908_RS11060 or BN8908_RS10370) or BN8908_RS16180. MetaNetX MNXR38095.
- Phosphoenolpyruvate + UDP-N-acetyl-alpha-D-glucosamine(2-) ⇌ phosphate + UDP-N-acetyl-3-O-(1-carboxyvinyl)-D-glucosamine in the cytosol. UDP-N-acetylglucosamine 1-carboxyvinyltransferase (EC 2.5.1.7), encoded by BN8908_RS16540. MetaNetX MNXR55980.
- UDP-D-galactose(2-) → UDP-D-galacto-1,4-furanose in the cytosol. UDPgalactopyranose mutase (EC 5.4.99.9), encoded by BN8908_RS01550. MetaNetX MNXR55999.
- D-Glucosamine 6-phosphate + H2O → D-Fructose 6-phosphate + Ammonium in the cytosol. Glucosamine-6-Phosphate Deaminase (EC 3.5.99.6), encoded by BN8908_RS15980. Rhea 12175; KEGG R00765; MetaNetX MNXR99905.
- D-Fructose 6-phosphate + L-glutamine → D-Glucosamine 6-phosphate + L-glutamate in the cytosol. Glutamine-Fructose-6-Phosphate Transaminase (EC 2.6.1.16), encoded by BN8908_RS12410. MetaNetX MNXR100107.

Genes: BN8908_RS16995, BN8908_RS07790, BN8908_RS02330, BN8908_RS15980, BN8908_RS12410, BN8908_RS07875, BN8908_RS06895, BN8908_RS06855, BN8908_RS11060, BN8908_RS10370, BN8908_RS16180, BN8908_RS16540, BN8908_RS01550